AGORA2 Lachnospiraceae nov ERR2230083: Pyruvate metabolism
Organism: Lachnospiraceae nov ERR2230083
18 reactions and 22 genes.
Reactions are grouped by the subsystem they have in other AGORA2 strains.

reaction | equation | compartment | EC | gene rule | PMID
aldehyde dehydrogenase (aminoacetaldehyde, nad[c]) | Aminoacetaldehyde + Water + Nicotinamide adenine dinucleotide ⇌ Glycine + 2 proton + Nicotinamide adenine dinucleotide - reduced | cytoplasm | 1.2.1.3 | ERR2230083.contigs.RAST.CDS.3301 | -
acetaldehyde dehydrogenase (acetylating) | Acetaldehyde + Coenzyme A + Nicotinamide adenine dinucleotide ⇌ Acetyl-CoA + proton + Nicotinamide adenine dinucleotide - reduced | cytoplasm | 1.2.1.10 | ERR2230083.contigs.RAST.CDS.1902 | -
Acetyl-CoA:carbon-dioxide ligase (ADP-forming) | Acetyl-CoA + Carboxybiotin-carboxyl-carrier protein → Holocarboxylase (biotin covalent bound to Lys residue of apoC) + Malonyl-CoA | cytoplasm | 6.4.1.2 | (ERR2230083.contigs.RAST.CDS.1420 or ERR2230083.contigs.RAST.CDS.1952) and (ERR2230083.contigs.RAST.CDS.1420 or ERR2230083.contigs.RAST.CDS.1952) | -
Pyruvate-flavodoxin oxidoreductase (EC 1.2.7.-) | Acetyl-CoA + Carbon dioxide + Reduced ferredoxin ⇌ Coenzyme A + Oxidized ferredoxin + proton + Pyruvate | cytoplasm | 1.2.7.1 | ERR2230083.contigs.RAST.CDS.997 | -
D-Lactate Dehydrogenase | D-lactate + Nicotinamide adenine dinucleotide ⇌ proton + Nicotinamide adenine dinucleotide - reduced + Pyruvate | cytoplasm | 1.1.1.28 | ERR2230083.contigs.RAST.CDS.3044 or ERR2230083.contigs.RAST.CDS.1680 | -
pyruvate formate lyase | Coenzyme A + Pyruvate → Acetyl-CoA + Formate | cytoplasm | 2.3.1.54 | ERR2230083.contigs.RAST.CDS.1401 or ERR2230083.contigs.RAST.CDS.1402 | -
alcohol dehydrogenase (glycerol) | D-Glyceraldehyde + proton + Nicotinamide adenine dinucleotide - reduced ⇌ Glycerol + Nicotinamide adenine dinucleotide | cytoplasm | 1.1.1.1 | ERR2230083.contigs.RAST.CDS.1894 or ERR2230083.contigs.RAST.CDS.511 or ERR2230083.contigs.RAST.CDS.3300 | -
alcohol dehydrogenase (butanol) | butanol + Nicotinamide adenine dinucleotide ⇌ Butanal + proton + Nicotinamide adenine dinucleotide - reduced | cytoplasm | 1.1.1.- | unknown gene and ERR2230083.contigs.RAST.CDS.120 | -
Hydroxyacylglutathione Hydrolase | Water + (R)-S-lactoylglutathionate(1-) → Reduced glutathione + proton + D-lactate | cytoplasm | 3.1.2.6 | ERR2230083.contigs.RAST.CDS.738 | -
D-Lactate dehydrogenase irreversible | 2 Ferricytochrome c + D-lactate → 2 Ferrocytochrome C + 2 proton + Pyruvate | cytoplasm | 1.1.2.4, 1.1.2.5 | ERR2230083.contigs.RAST.CDS.3044 or ERR2230083.contigs.RAST.CDS.1680 | -
D-lactate dehydrogenase | D-lactate + Ubiquinone-8 → Pyruvate + Ubiquinol-8 | cytoplasm | 1.1.2.4 | ERR2230083.contigs.RAST.CDS.1680 or ERR2230083.contigs.RAST.CDS.3044 | -
L-Lactate dehydrogenase, irreversible | 2 Ferricytochrome c + L-lactate → 2 Ferrocytochrome C + 2 proton + Pyruvate | cytoplasm | - | ERR2230083.contigs.RAST.CDS.1800 or ERR2230083.contigs.RAST.CDS.1430 or ERR2230083.contigs.RAST.CDS.1822 | -
L-Lactate dehydrogenase (ubiquinone) | L-lactate + Ubiquinone-8 → Pyruvate + Ubiquinol-8 | cytoplasm | 1.1.2.3 | ERR2230083.contigs.RAST.CDS.1430 or ERR2230083.contigs.RAST.CDS.1800 or ERR2230083.contigs.RAST.CDS.1822 | -
L-Lactate dehydrogenase (menaquinone) | L-lactate + Menaquinone 8 → Menaquinol 8 + Pyruvate | cytoplasm | 1.1.2.3 | ERR2230083.contigs.RAST.CDS.1800 or ERR2230083.contigs.RAST.CDS.1430 or ERR2230083.contigs.RAST.CDS.1822 | -
Malic Enzyme (NADP) | L-malate + Nicotinamide adenine dinucleotide phosphate → Carbon dioxide + Nicotinamide adenine dinucleotide phosphate - reduced + Pyruvate | cytoplasm | 1.1.1.40 | ERR2230083.contigs.RAST.CDS.2404 or ERR2230083.contigs.RAST.CDS.2480 | -
Methylglyoxal Synthase | Dihydroxyacetone phosphate → methylglyoxal + hydrogenphosphate | cytoplasm | 4.2.3.3 | ERR2230083.contigs.RAST.CDS.2232 | -
acetate kinase | Acetate + ATP ⇌ Acetyl phosphate + ADP | cytoplasm | 2.7.2.1 | ERR2230083.contigs.RAST.CDS.2137 | -
acylphosphatase (2) | Acetyl phosphate + Water → Acetate + proton + hydrogenphosphate | cytoplasm | 3.6.1.7 | ERR2230083.contigs.RAST.CDS.3038 | -